Lipoprotein biosynthesis (diacylglyceryl transfer) in Candidatus Hepatoplasma crinochetorum Av

Class: Protein modification. Proteins placed by automatic annotation (unreviewed entries).

Member: phosphatidylglycerol--prolipoprotein diacylglyceryl transferase (EC 2.5.1.145). Genes: lgt (X271_00441, W8GNE4)
  L-cysteinyl-[prolipoprotein] + a 1,2-diacyl-sn-glycero-3-phospho-(1'-sn-glycerol) = an S-1,2-diacyl-sn-glyceryl-L-cysteinyl-[prolipoprotein] + sn-glycerol 1-phosphate + H(+) [RHEA:56712]
